MapMan bin: Protein biosynthesis > ribosome biogenesis > large ribosomal subunit (LSU) > LSU proteome > component RPL30
Species: Amborella trichopoda
Database: MapMan bin assignment (PLAZA 5.0)
Identifier: 17.1.2.1.31
Parent bin: Protein biosynthesis > ribosome biogenesis > large ribosomal subunit (LSU) > LSU proteome

Genes assigned to this bin (3):
- ATR0307G129
- ATR0564G453
- ATR0680G227
